# Biosynthesis of various antibiotics - Marinomonas rhizomae
KEGG pathway mrhi00998
Organism: Marinomonas rhizomae (Prokaryotes > Bacteria > other Gammaproteobacteria > Marinomonas)
Projected from a reference pathway through KEGG orthologs, so not all of it need apply to this organism.
Only part of this genome's gene assignments is listed here.
Class: Metabolism > Biosynthesis of other secondary metabolites

## Reactions
Anthraniloyl-CoA => 2-Methylquinolin-4-ol. Anthraniloyl-CoA + 2 Malonyl-CoA <=> 2-Methylquinolin-4-ol + 3 CO2 + 3 CoA (R12049, EC 2.3.1.-). Catalysed by acyl carrier protein: acpP (KDW99_09665).
